Folate metabolism in Enterococcus faecalis ERR2221251
Subsystem of AGORA2 Enterococcus faecalis ERR2221251, a genome-scale metabolic model of Enterococcus faecalis ERR2221251, version 2.01. It holds 21 reactions and 10 genes.

1. 4-amino-4-deoxychorismate synthase (ADCS), EC 2.6.1.85
   chorismate + L-glutamine → 4-amino-4-deoxychorismate + L-glutamate  (cytosol)

2. 4-aminobenzoate synthase (ADCL), EC 4.1.3.38
   4-amino-4-deoxychorismate → 4-Aminobenzoate + H+ + Pyruvate  (cytosol)

3. dihydropteroate synthase (DHPS), EC 2.5.1.15
   2-Amino-4-hydroxy-6-hydroxymethyl-7,8-dihydropteridine + 4-Aminobenzoate → Dihydropteroate + H2O  (cytosol)
   Genes: ERR2221251.contigs.RAST.CDS.125

4. dihydrofolate synthase (DHFS), EC 6.3.2.12
   ATP + Dihydropteroate + L-glutamate → ADP + 7,8-Dihydrofolate + H+ + phosphate  (cytosol)
   Genes: ERR2221251.contigs.RAST.CDS.850 and ERR2221251.contigs.RAST.CDS.850

5. dihydrofolate reductase (DHFOR2), EC 1.5.1.3
   7,8-Dihydrofolate + NADP+ ⇌ Folate + NADPH  (cytosol)
   Genes: ERR2221251.contigs.RAST.CDS.2617

6. Dihydrofolate Reductase (DHFR), EC 1.5.1.3
   7,8-Dihydrofolate + H+ + NADPH ⇌ NADP+ + 5,6,7,8-Tetrahydrofolate  (cytosol)
   Genes: ERR2221251.contigs.RAST.CDS.2617

7. TetrahydrofolateL-glutamate gamma-ligase (ADP-forming) (FPGS_tm), EC 6.3.2.17
   ATP + L-glutamate + 5,6,7,8-Tetrahydrofolate → ADP + H+ + phosphate + Tetrahydrofolyl-[Glu](2)  (cytosol)
   Genes: ERR2221251.contigs.RAST.CDS.850 and ERR2221251.contigs.RAST.CDS.850

8. Formate-Tetrahydrofolate Ligase (FTHFL), EC 6.3.2.17
   ATP + Formate + 5,6,7,8-Tetrahydrofolate → 10-Formyltetrahydrofolate + ADP + phosphate  (cytosol)
   Genes: ERR2221251.contigs.RAST.CDS.973

9. Folylpolyglutamate Synthetase (10Fthf) (FPGS7), EC 6.3.2.17
   10-Formyltetrahydrofolate + ATP + 4 L-glutamate → 10-formyltetrahydrofolate-[Glu](5) + ADP + 3 H2O + H+ + phosphate  (cytosol)
   Genes: ERR2221251.contigs.RAST.CDS.850 and ERR2221251.contigs.RAST.CDS.850

10. Methenyltetrahydrofolate Cyclohydrolase (MTHFC), EC 3.5.4.9
   H2O + 5,10-Methenyltetrahydrofolate ⇌ 10-Formyltetrahydrofolate + H+  (cytosol)
   Genes: ERR2221251.contigs.RAST.CDS.973 or (ERR2221251.contigs.RAST.CDS.1352 and ERR2221251.contigs.RAST.CDS.1352)

11. dihydropteroate synthase (FOLD3), EC 2.5.1.15
   2-Amino-4-hydroxy-6-hydroxymethyl-7,8-dihydropteridine diphosphate + 4-Aminobenzoate → Dihydropteroate + Diphosphate  (cytosol)
   Genes: ERR2221251.contigs.RAST.CDS.125

12. alkaline phosphatase (Dihydroneopterin) (AKP1), EC 3.1.3.1
   7,8-dihydroneopterin 3-triphosphate(4-) + 3 H2O → Dihydroneopterin + 2 H+ + 3 phosphate  (cytosol)
   Genes: ERR2221251.contigs.RAST.CDS.826

13. dihydroneopterin aldolase (DHNPA), EC 4.1.2.25
   Dihydroneopterin → 2-Amino-4-hydroxy-6-hydroxymethyl-7,8-dihydropteridine + glycolaldehyde  (cytosol)
   Genes: ERR2221251.contigs.RAST.CDS.121

14. 2-amino-4-hydroxy-6-hydroxymethyldihydropteridine diphosphokinase (HPPK), EC 2.7.6.3
   2-Amino-4-hydroxy-6-hydroxymethyl-7,8-dihydropteridine + ATP → 2-Amino-4-hydroxy-6-hydroxymethyl-7,8-dihydropteridine diphosphate + AMP + H+  (cytosol)
   Genes: ERR2221251.contigs.RAST.CDS.122

15. 5-Formethyltetrahydrofolate Cyclo-Ligase (FTHFCL), EC 6.3.3.2
   5-formyltetrahydrofolate(2-) + ATP → ADP + 5,10-Methenyltetrahydrofolate + phosphate  (cytosol)
   Genes: ERR2221251.contigs.RAST.CDS.205

16. Methylenetetrahydrofolate Dehydrogenase (NADP) (MTHFD), EC 1.5.1.5
   5,10-Methylenetetrahydrofolate + NADP+ ⇌ 5,10-Methenyltetrahydrofolate + NADPH  (cytosol)
   Genes: ERR2221251.contigs.RAST.CDS.1352 and ERR2221251.contigs.RAST.CDS.1352

17. methylenetetrahydrofolate reductase NADPH2 (METFR), EC 1.5.1.20
   5-Methyltetrahydrofolate + NADP+ ⇌ 2 H+ + 5,10-Methylenetetrahydrofolate + NADPH  (cytosol)

18. GTP 7, 8-8, 9-Dihydrolase (r0120), EC 3.5.4.16
   GTP + H2O → Formamidopyrimidine nucleoside triphosphate  (cytosol)
   Genes: ERR2221251.contigs.RAST.CDS.123

19. Formamidopyrimidine Nucleoside Triphosphate 7, 8-8, 9-Dihydrolase (r0775), EC 3.5.4.16
   Formamidopyrimidine nucleoside triphosphate + H2O → 2,5-Diaminopyrimidine nucleoside triphosphate + Formate + H+  (cytosol)
   Genes: ERR2221251.contigs.RAST.CDS.123

20. GTP 7, 8-8, 9-Dihydrolase (r0777), EC 3.5.4.16
   2,5-Diaminopyrimidine nucleoside triphosphate → 2,5-Diamino-6-(5-triphosphoryl-3,4-trihydroxy-2-oxopentyl)- amino-4-oxopyrimidine  (cytosol)
   Genes: ERR2221251.contigs.RAST.CDS.123

21. 2-Amino-4-Hydroxy-6- (Erythro-1, 2, 3-Trihydroxypropyl) Dihydropteridine Triphosphate 7, 8-8, 9-Dihydrolase (r0708), EC 3.5.4.16
   7,8-dihydroneopterin 3-triphosphate(4-) + H2O → 2,5-Diamino-6-(5-triphosphoryl-3,4-trihydroxy-2-oxopentyl)- amino-4-oxopyrimidine  (cytosol)
   Genes: ERR2221251.contigs.RAST.CDS.123

Genes: ERR2221251.contigs.RAST.CDS.826, ERR2221251.contigs.RAST.CDS.2617, ERR2221251.contigs.RAST.CDS.850, ERR2221251.contigs.RAST.CDS.121, ERR2221251.contigs.RAST.CDS.125, ERR2221251.contigs.RAST.CDS.205, ERR2221251.contigs.RAST.CDS.973, ERR2221251.contigs.RAST.CDS.122, ERR2221251.contigs.RAST.CDS.1352, ERR2221251.contigs.RAST.CDS.123